Organism: Homo sapiens
Evidence: text mining, prediction, high-throughput screens or automatic expansion of pathway diagrams; not curated as such by hand

Text-mined or predicted regulation:
STAT1 (Signal transducer and activator of transcription 1-alpha/beta) regulates transcription of [this gene product] [PAZAR, DoRothEA confidence D; PMID 17558387]
Transcription factors without a cited paper, each regulates transcription of [this gene product]: EGR1, ESR1, FOS, GATA3, RUNX1 [PAZAR, DoRothEA confidence D]; HOXA9 [ReMap, DoRothEA confidence D]

Target: SLC39A12
Identifier: Q504Y0
Protein name: Zinc transporter ZIP12